KBase model GCF_000316665.1: Phenylalanine metabolism
Organism: Rivularia sp. PCC 7116
3 reactions and 4 genes.
The model file names no subsystems; reactions are grouped by the subsystem or pathway that their identifiers have in BiGG, VMH, KEGG or MetaCyc, so a group may be only a fragment of its pathway.

reaction | equation | compartment | EC | gene rule | PMID
(S)-3-hydroxyacyl-CoA:NAD+ oxidoreductase | NAD + 4 H+ + (3S)-3-Hydroxyadipyl-CoA <=> NADH + 3-Oxoadipyl-CoA | cytosol | 1.1.1.157, 1.1.1.35 | RIV7116_RS05595 | -
L-Phenylalanine:2-oxoglutarate aminotransferase | 2-Oxoglutarate + L-Phenylalanine <=> L-Glutamate + Phenylpyruvate | cytosol | 2.6.1.1, 2.6.1.5, 2.6.1.57 | RIV7116_RS02775 and RIV7116_RS03430 | -
Phenylpyruvate:oxygen oxidoreductase (hydroxylating,decarboxylating) | O2 + Phenylpyruvate => CO2 + 2-Hydroxyphenylacetate | cytosol | 1.13.11.27 | RIV7116_RS25645 | -

Genes: RIV7116_RS25645, RIV7116_RS05595, RIV7116_RS02775, RIV7116_RS03430